A KEGG organism pathway
Organism: Paenibacillus hexagrammi (Prokaryotes > Bacteria > Bacilli > Paenibacillus)
Derived from the reference map by orthology, which does not show that the pathway is active here.
Only part of this genome's gene assignments is listed here.

[Reaction sequence 1 (genes listed for only part of it)]
1) Tetrahydrofolate <=> 5,10-Methylenetetrahydrofolate. 5,10-Methylenetetrahydrofolate + Glycine + H2O <=> Tetrahydrofolate + L-Serine (R00945, EC 2.1.2.1). Catalysed by glycine hydroxymethyltransferase: L0M14_27790.
2) 5,10-Methylenetetrahydrofolate <=> 5,10-Methenyltetrahydrofolate. 5,10-Methylenetetrahydrofolate + NADP+ <=> 5,10-Methenyltetrahydrofolate + NADPH (R01220, EC 1.5.1.5). Catalysed by methylenetetrahydrofolate dehydrogenase (NADP+) / methenyltetrahydrofolate cyclohydrolase: folD (L0M14_15360).
3) 5,10-Methenyltetrahydrofolate <=> 10-Formyltetrahydrofolate. 5,10-Methenyltetrahydrofolate + H2O <=> 10-Formyltetrahydrofolate + H+ (R01655, EC 3.5.4.9). Catalysed by methylenetetrahydrofolate dehydrogenase (NADP+) / methenyltetrahydrofolate cyclohydrolase: folD.
4) 10-Formyltetrahydrofolate <=> Tetrahydrofolate. Reaction R00943.

[Reaction sequence 2 (genes listed for only part of it)]
1) L-Methionine => S-Adenosyl-L-methionine. Orthophosphate + Diphosphate + S-Adenosyl-L-methionine <=> ATP + L-Methionine + H2O (R00177, EC 2.5.1.6). Catalysed by S-adenosylmethionine synthetase: metK (L0M14_27515).
2) S-Adenosyl-L-methionine => S-Adenosyl-L-homocysteine. S-Adenosyl-L-methionine + DNA cytosine <=> S-Adenosyl-L-homocysteine + 5-Methylcytosine in DNA (R04858, EC 2.1.1.37). Catalysed by DNA (cytosine-5)-methyltransferase 1: dcm (L0M14_30770).
3) S-Adenosyl-L-homocysteine => L-Homocysteine. S-Adenosyl-L-homocysteine + H2O <=> Adenosine + L-Homocysteine (R00192, EC 3.13.2.1). Catalysed by adenosylhomocysteinase: L0M14_08345.
4) L-Serine + L-Homocysteine => L-Cystathionine. Reaction R01290.

[Further reactions]
* Tetrahydrofolate <=> 5,10-Methylenetetrahydrofolate. [Protein]-S8-aminomethyldihydrolipoyllysine + Tetrahydrofolate <=> Dihydrolipoylprotein + 5,10-Methylenetetrahydrofolate + Ammonia (R04125, EC 2.1.2.10). Catalysed by glycine cleavage system T protein (aminomethyltransferase): gcvT (L0M14_04190).
* 5,10-Methylenetetrahydrofolate <=> Dihydrofolate. dUMP + 5,10-Methylenetetrahydrofolate <=> Dihydrofolate + dTMP (R02101, EC 2.1.1.45). Catalysed by thymidylate synthase: L0M14_04325.
* Dihydrofolate <=> Tetrahydrofolate. Tetrahydrofolate + NAD+ <=> Dihydrofolate + NADH + H+ (R00936, EC 1.5.1.3). Catalysed by dihydrofolate reductase: L0M14_04330.
* Dihydrofolate <=> Tetrahydrofolate. Tetrahydrofolate + NADP+ <=> Dihydrofolate + NADPH + H+ (R00939, EC 1.5.1.3). Catalysed by dihydrofolate reductase: L0M14_04330.
* 5,10-Methylenetetrahydrofolate <=> Tetrahydrofolate. 5,10-Methylenetetrahydrofolate + dUMP + NADPH + H+ <=> Tetrahydrofolate + dTMP + NADP+ (R06613, EC 2.1.1.148). Catalysed by thymidylate synthase (FAD): thyX (L0M14_30785).
* 5,10-Methenyltetrahydrofolate => Folinic acid. Folinic acid <=> 5,10-Methenyltetrahydrofolate + H2O (R02300, EC 2.1.2.10). Catalysed by glycine cleavage system T protein (aminomethyltransferase): gcvT.
* Folinic acid => 5,10-Methenyltetrahydrofolate. ATP + Folinic acid + H+ <=> ADP + Orthophosphate + 5,10-Methenyltetrahydrofolate (R02301, EC 6.3.3.2). Catalysed by 5-formyltetrahydrofolate cyclo-ligase: L0M14_03230.
* 5,10-Methenyltetrahydrofolate => Tetrahydrofolate. 5'-Phosphoribosylglycinamide + 5,10-Methenyltetrahydrofolate + H2O <=> 5'-Phosphoribosyl-N-formylglycinamide + Tetrahydrofolate (R04326, EC 2.1.2.2). Catalysed by phosphoribosylglycinamide formyltransferase 1: purN (L0M14_24175).
* 10-Formyltetrahydrofolate => Tetrahydrofolate. 10-Formyltetrahydrofolate + H2O <=> Formate + Tetrahydrofolate (R00944, EC 3.5.1.10). Catalysed by formyltetrahydrofolate deformylase: purU (L0M14_03730).
* 10-Formyltetrahydrofolate <=> Tetrahydrofolate. 10-Formyltetrahydrofolate + 5'-Phosphoribosylglycinamide <=> Tetrahydrofolate + 5'-Phosphoribosyl-N-formylglycinamide (R04325, EC 2.1.2.2). Catalysed by phosphoribosylglycinamide formyltransferase 1: purN.
* 10-Formyltetrahydrofolate <=> Tetrahydrofolate. 10-Formyltetrahydrofolate + 1-(5'-Phosphoribosyl)-5-amino-4-imidazolecarboxamide <=> Tetrahydrofolate + 1-(5'-Phosphoribosyl)-5-formamido-4-imidazolecarboxamide (R04560, EC 2.1.2.3). Catalysed by phosphoribosylaminoimidazolecarboxamide formyltransferase / IMP cyclohydrolase: L0M14_06385, purH (L0M14_24170).
* Folate => Tetrahydrofolate. Tetrahydrofolate + 2 NAD+ <=> Folate + 2 NADH + 2 H+ (R00937, EC 1.5.1.3). Catalysed by dihydrofolate reductase: L0M14_04330.
* Folate => Tetrahydrofolate. Tetrahydrofolate + 2 NADP+ <=> Folate + 2 NADPH + 2 H+ (R00940, EC 1.5.1.3). Catalysed by dihydrofolate reductase: L0M14_04330.
* Folate <=> Dihydrofolate. Dihydrofolate + NAD+ <=> Folate + NADH + H+ (R02235, EC 1.5.1.3). Catalysed by dihydrofolate reductase: L0M14_04330.
* Folate <=> Dihydrofolate. Dihydrofolate + NADP+ <=> Folate + NADPH + H+ (R02236, EC 1.5.1.3). Catalysed by dihydrofolate reductase: L0M14_04330.

[Other genes on the map]
* gcvPB (L0M14_04180): (GenBank) aminomethyl-transferring glycine dehydrogenase subunit GcvPB [K00283; EC 1.4.4.2]
* lpdA (L0M14_15125): (GenBank) dihydrolipoyl dehydrogenase [K00382; EC 1.8.1.4]
* lpdA (L0M14_19530): (GenBank) dihydrolipoyl dehydrogenase [K00382; EC 1.8.1.4]

The pathway described above: One carbon pool by folate - Paenibacillus hexagrammi
KEGG pathway phex00670
Class: Metabolism > Metabolism of cofactors and vitamins
